MapMan bin: Cytoskeleton organisation > actin and tubulin folding > post-CCT Tubulin folding pathway > TFC tubulin folding cofactors > cofactor (TFC-E)
Species: Zoysia japonica ssp. nagirizaki
Database: MapMan bin assignment (PLAZA 5.0)
Identifier: 20.3.3.1.5
Parent bin: Cytoskeleton organisation > actin and tubulin folding > post-CCT Tubulin folding pathway > TFC tubulin folding cofactors

Genes assigned to this bin (1):
- Zjn_sc00016.1.g06510.1.sm.mkhc
